A KEGG organism pathway
Organism: Sorex araneus (European shrew) (Eukaryotes > Animals > Mammals > Eulipotyphla)
Projected from a reference pathway through KEGG orthologs, so not all of it need apply to this organism.

## Interactions and regulation (reference wiring, genes placed by orthology)
* Key: -> activation, -| inhibition, => induced expression, =| repressed expression, --- binding, -+- dissociation, ..> indirect effect, -/- lost interaction, ... state change.
* 101537059 [MHC2] group (101537059 [MHC2], 101537584 [MHC2], 101537862 [MHC2], 101538134 [MHC2], 101538664 [MHC2], 101538932 [MHC2], 101539188 [MHC2], 101539716 [MHC2], 101540504 [MHC2], 101540766 [MHC2], 101544551 [MHC2], 101544821 [MHC2], 101557827 [MHC2], 101558101 [MHC2], 101558910 [MHC2], 101559440 [MHC2]) -> 101540478 [TRAV]/101550238 [TRAV]/101538799 [TRBV]
* CD40LG -> CD40
* 101546778 [IGH]/101553484 [IGH]/101557492 [IGH] --- FCER1A/MS4A2/FCER1G

## Genes
* TNF (101558664): tumor necrosis factor [K03156]
* CD40 (101546061): tumor necrosis factor receptor superfamily member 5 [K03160]
* CD40LG (101552082): CD40 ligand [K03161]
* IL5 (101538806): interleukin-5 [K05428]
* IL4 (101539338): interleukin-4 [K05430]
* IL9 (101543306): interleukin-9 [K05432]
* IL13 (101539069): interleukin-13 [K05435]
* IL10 (101541610): interleukin-10 [K05443]
* 101537059: HLA class II histocompatibility antigen, DQ beta 1 chain-like [K06752]
* 101537584: LOW QUALITY PROTEIN: HLA class II histocompatibility antigen, DQ beta 1 chain-like [K06752]
* 101537862: LOW QUALITY PROTEIN: HLA class II histocompatibility antigen, DQ beta 1 chain-like [K06752]
* 101538134: HLA class II histocompatibility antigen, DQ beta 2 chain-like [K06752]
* 101538664: SLA class II histocompatibility antigen, DQ haplotype C beta chain-like [K06752]
* 101538932: LOW QUALITY PROTEIN: rano class II histocompatibility antigen, A beta chain-like [K06752]
* 101539188: HLA class II histocompatibility antigen, DQ beta 1 chain-like [K06752]
* 101539716: LOW QUALITY PROTEIN: HLA class II histocompatibility antigen, DQ beta 1 chain-like [K06752]
* 101540504: DLA class II histocompatibility antigen, DR-1 beta chain-like [K06752]
* 101540766: HLA class II histocompatibility antigen, DR alpha chain [K06752]
* 101544551: SLA class II histocompatibility antigen, DQ haplotype D alpha chain-like isoform X1 [K06752]
* 101544821: SLA class II histocompatibility antigen, DQ haplotype D alpha chain-like isoform X1 [K06752]
* 101557827: HLA class II histocompatibility antigen, DM alpha chain [K06752]
* 101558101: HLA class II histocompatibility antigen, DM beta chain [K06752]
* 101558910: HLA class II histocompatibility antigen, DQ beta 1 chain-like [K06752]
* 101559440: HLA class II histocompatibility antigen, DQ beta 2 chain-like [K06752]
* 101546778: LOW QUALITY PROTEIN: putative V-set and immunoglobulin domain-containing-like protein IGHV4OR15-8 [K06856]
* 101553484: LOW QUALITY PROTEIN: uncharacterized protein LOC101553484 [K06856]
* 101557492: uncharacterized protein LOC101557492 [K06856]
* FCER1G (101555828): high affinity immunoglobulin epsilon receptor subunit gamma [K07983]
* FCER1A (101542253): high affinity immunoglobulin epsilon receptor subunit alpha [K08089]
* MS4A2 (101551080): high affinity immunoglobulin epsilon receptor subunit beta [K08090]
* 101540478: T cell receptor alpha chain V region [K10784]
* 101550238: T cell receptor alpha chain V region [K10784]
* 101538799: T-cell receptor beta chain V region [K10785]
* EPX (101555009): eosinophil peroxidase [K10788; EC 1.11.1.7]
* 101542314: C-C motif chemokine 11 [K16597]

Name of this pathway: Asthma - Sorex araneus (European shrew)
KEGG pathway sara05310
Class: Human Diseases > Immune disease

Asthma is a complex syndrome with many clinical phenotypes in both adults and children. Its major characteristics include a variable degree of airflow obstruction, bronchial hyperresponsiveness, and airway inflammation. Inhaled allergens encounter antigen presenting cells (APC) that line the airway. Upon recognition of the antigen and activation by APC, naive T cells differentiate into TH2 cells. Activated TH2 stimulate the formation of IgE by B cells. IgE molecules bind to IgE receptors located on mast cells. The crosslinking of mast-cell-bound IgE by allergens leads to the release of biologically active mediators (histamine, leukotrienes) by means of degranulation and, so, to the immediate symptoms of allergy. Mast cells also release chemotactic factors that contribute to the recruitment of inflammatory cells, particularly eosinophils, whose proliferation and differentiation from bone marrow progenitors is promoted by IL-5. The activation of eosinophils leads to release of toxic granules and oxygen free radicals that lead to tissue damage and promote the development of chronic inflammation.
